Glycolysis/gluconeogenesis in Collinsella aerofaciens ERR1022282
Subsystem of AGORA2 Collinsella aerofaciens ERR1022282, a genome-scale metabolic model of Collinsella aerofaciens ERR1022282, version 2.01. It holds 31 reactions and 25 genes.

1. 6-phospho-beta-glucosidase, EC 3.2.1.86
   H2O + Salicin 6-phosphate => 2-(Hydroxymethyl)phenol + D-Glucose 6-phosphate  (cytosol)
   Genes: ERR1022282.contigs.RAST.CDS.1557
   MetaNetX MNXR68225

2. alpha-D-Glucose 6-phosphate ketol-isomerase, EC 5.3.1.9
   D-Glucose 6-phosphate <=> beta-D-glucose 6-phosphate  (cytosol)
   Genes: ERR1022282.contigs.RAST.CDS.1946
   MetaNetX MNXR69084

3. beta-D-Glucose 6-phosphate ketol-isomerase, EC 5.3.1.9
   beta-D-glucose 6-phosphate <=> D-Fructose 6-phosphate  (cytosol)
   Genes: ERR1022282.contigs.RAST.CDS.1946
   MetaNetX MNXR82946

4. Phosphofructokinase, EC 2.7.1.11
   ATP + D-Fructose 6-phosphate => ADP + D-Fructose 1,6-bisphosphate + H+  (cytosol)
   Genes: ERR1022282.contigs.RAST.CDS.537
   MetaNetX MNXR102507

5. Fructose-Bisphosphate Aldolase, EC 4.1.2.13
   D-Fructose 1,6-bisphosphate <=> Dihydroxyacetone phosphate + Glyceraldehyde 3-phosphate  (cytosol)
   Genes: ERR1022282.contigs.RAST.CDS.824
   Rhea 14732; KEGG R01068; MetaNetX MNXR99459

6. Triose-Phosphate Isomerase, EC 5.3.1.1
   Dihydroxyacetone phosphate <=> Glyceraldehyde 3-phosphate  (cytosol)
   Genes: ERR1022282.contigs.RAST.CDS.1902
   KEGG R01015; MetaNetX MNXR104918

7. Glyceraldehyde-3-Phosphate Dehydrogenase, EC 1.2.1.12, 1.2.1.59
   Glyceraldehyde 3-phosphate + NAD+ + phosphate <=> 3-Phospho-D-glyceroyl phosphate + H+ + NADH  (cytosol)
   Genes: ERR1022282.contigs.RAST.CDS.1900
   Rhea 10303; KEGG R01061; MetaNetX MNXR100040

8. Acylphosphatase, EC 3.6.1.7
   3-Phospho-D-glyceroyl phosphate + H2O => 3-Phospho-D-glycerate + H+ + phosphate  (cytosol)
   Genes: ERR1022282.contigs.RAST.CDS.1924
   KEGG R01515; MetaNetX MNXR95410

9. Phosphoglycerate Kinase, EC 2.7.2.3
   3-Phospho-D-glycerate + ATP <=> 3-Phospho-D-glyceroyl phosphate + ADP  (cytosol)
   Genes: ERR1022282.contigs.RAST.CDS.1901
   Rhea 14804; KEGG R01512; MetaNetX MNXR102538

10. Phosphoglycerate Mutase, EC 5.4.2.1, 5.4.2.11, 5.4.2.12
   D-Glycerate 2-phosphate <=> 3-Phospho-D-glycerate  (cytosol)
   Genes: ERR1022282.contigs.RAST.CDS.560 or ERR1022282.contigs.RAST.CDS.1903
   Rhea 15904; KEGG R01518; MetaNetX MNXR102547

11. Fructose-Bisphosphatase, EC 3.1.3.11
   D-Fructose 1,6-bisphosphate + H2O => D-Fructose 6-phosphate + phosphate  (cytosol)
   Genes: ERR1022282.contigs.RAST.CDS.411
   MetaNetX MNXR99465

12. Glucose-6-Phosphate Isomerase, EC 5.3.1.9
   D-Glucose 6-phosphate <=> D-Fructose 6-phosphate  (cytosol)
   Genes: ERR1022282.contigs.RAST.CDS.1946
   MetaNetX MNXR102535

13. Phosphoglucomutase, EC 5.4.2.2, 5.4.2.5, 5.4.2.8
   D-Glucose 1-phosphate <=> D-Glucose 6-phosphate  (cytosol)
   KEGG R08639; MetaNetX MNXR102548

14. Salicin 6 phosphate glucohydrolase, EC 3.2.1.86
   H2O + Salicin 6-phosphate => 2-(Hydroxymethyl)phenol + beta-D-glucose 6-phosphate  (cytosol)
   Genes: ERR1022282.contigs.RAST.CDS.1557
   MetaNetX MNXR54928

15. Arbutin 6-phosphate glucohydrolase, EC 3.2.1.86
   Arbutin 6-phosphate + H2O => D-Glucose 6-phosphate + Hydroquinone  (cytosol)
   Genes: ERR1022282.contigs.RAST.CDS.1557
   MetaNetX MNXR80352

16. Arbutin 6-phosphate glucohydrolase, EC 3.2.1.86
   Arbutin 6-phosphate + H2O => beta-D-glucose 6-phosphate + Hydroquinone  (cytosol)
   Genes: ERR1022282.contigs.RAST.CDS.1557
   MetaNetX MNXR79708

17. alcohol dehydrogenase (ethanol), EC 1.1.1.1, 1.1.1.71
   Ethanol + NAD+ <=> Acetaldehyde + H+ + NADH  (cytosol)
   Genes: ERR1022282.contigs.RAST.CDS.1706 or ERR1022282.contigs.RAST.CDS.874
   Rhea 25293; KEGG R00754; MetaNetX MNXR95725

18. Aldehyde Dehydrogenase (Acetaldehyde, NAD), EC 1.2.1.3, 1.2.1.5
   Acetaldehyde + H2O + NAD+ => Acetate + 2 H+ + NADH  (cytosol)
   Genes: ERR1022282.contigs.RAST.CDS.873
   Rhea 25297; KEGG R00710; MetaNetX MNXR95749

19. Acetyl Coenzyme A Synthetase, EC 6.2.1.1
   Acetate + ATP + CoA => Acetyl-CoA + AMP + Diphosphate  (cytosol)
   Rhea 23179; KEGG R00235; MetaNetX MNXR95413

20. 6-phospho-beta-glucosidase, EC 3.2.1.86
   6-Phospho-beta-D-glucosyl-(1,4)-D-glucose + H2O => D-Glucose 6-phosphate + D-glucose  (cytosol)
   Genes: ERR1022282.contigs.RAST.CDS.1557
   MetaNetX MNXR93692

21. aldose 1-epimerase (glucose), reversible, EC 5.1.3.3
   beta D-glucose <=> D-glucose  (cytosol)
   Genes: ERR1022282.contigs.RAST.CDS.1366
   MetaNetX MNXR93728

22. Hexokinase (D-Glucose:ATP), EC 2.7.1.1, 2.7.1.2
   ATP + D-glucose => ADP + D-Glucose 6-phosphate + H+  (cytosol)
   Genes: ERR1022282.contigs.RAST.CDS.1326
   Rhea 17828; KEGG R00299; MetaNetX MNXR100612

23. Enolase, EC 4.2.1.11
   D-Glycerate 2-phosphate <=> H2O + Phosphoenolpyruvate  (cytosol)
   Genes: ERR1022282.contigs.RAST.CDS.1296
   Rhea 10167; KEGG R00658; MetaNetX MNXR97932

24. Pyruvate Kinase, EC 2.7.1.40
   ADP + H+ + Phosphoenolpyruvate => ATP + Pyruvate  (cytosol)
   Genes: ERR1022282.contigs.RAST.CDS.1858
   Rhea 18160; KEGG R00200; MetaNetX MNXR103371

25. L-Lactate Dehydrogenase, EC 1.1.1.27
   L-lactate + NAD+ <=> H+ + NADH + Pyruvate  (cytosol)
   Genes: ERR1022282.contigs.RAST.CDS.255 or ERR1022282.contigs.RAST.CDS.1442
   Rhea 23447; KEGG R00703; MetaNetX MNXR101040

26. Pyruvate,phosphate dikinase., EC 2.7.9.1
   ATP + phosphate + Pyruvate => AMP + H+ + Phosphoenolpyruvate + Diphosphate  (cytosol)
   Genes: ERR1022282.contigs.RAST.CDS.1726
   MetaNetX MNXR4389

27. fructose-1-phosphate kinase, EC 2.7.1.56
   ATP + D-Fructose 1-phosphate => ADP + D-Fructose 1,6-bisphosphate + H+  (cytosol)
   Genes: (ERR1022282.contigs.RAST.CDS.1363 or ERR1022282.contigs.RAST.CDS.1393) and unknown gene
   MetaNetX MNXR2301

28. glucose-1-phosphate adenylyltransferase, EC 2.7.7.27
   ATP + D-Glucose 1-phosphate + H+ => ADP alpha-D-glucoside(2-) + Diphosphate  (cytosol)
   Genes: ERR1022282.contigs.RAST.CDS.1065 and ERR1022282.contigs.RAST.CDS.1064
   MetaNetX MNXR33815

29. ATPD-glucose 6-phosphotransferase, EC 2.7.1.1
   ATP + beta D-glucose => ADP + beta-D-glucose 6-phosphate + H+  (cytosol)
   Genes: ERR1022282.contigs.RAST.CDS.1326
   MetaNetX MNXR5673

30. Phosphofructokinase, EC 2.7.1.11
   ATP + D-Tagatose 6-phosphate => ADP + H+ + D-Tagatose 1,6-biphosphate  (cytosol)
   Genes: (unknown gene and (ERR1022282.contigs.RAST.CDS.1393 or ERR1022282.contigs.RAST.CDS.1363)) or ERR1022282.contigs.RAST.CDS.537
   MetaNetX MNXR4173

31. D-Glyceraldehyde:NAD+ Oxidoreductase Ec:1.2.1.3
   D-Glyceraldehyde + H2O + NAD+ <=> D-glycerate + 2 H+ + NADH  (cytosol)
   Genes: ERR1022282.contigs.RAST.CDS.873
   MetaNetX MNXR2740